Pentose phosphate pathway in Candidatus Midichloria mitochondrii IricVA

Genome GCF_000219355.1 (Alphaproteobacteria); 3 of 8 orthologous groups present.

- Rpe, Ribulose-5-phosphate 3-epimerase (COG0036; EC 5.1.3.1): MIDI_RS09105 (WP_013951598.1, 46 aa)
- RpiB, Ribose 5-phosphate isomerase B (COG0698; EC 5.3.1.6): MIDI_RS06060 (WP_013951715.1, 147 aa)
- TalB, Transaldolase (COG0176; EC 2.2.1.2): MIDI_RS00025 (WP_013950549.1, 216 aa)
Not found in this genome: Zwf (COG0364), Pgl (COG0363), Gnd (COG0362), RpiA (COG0120), TktA (COG0021)
